# Ints3
Organism: Mus musculus (translated from human by orthology)
Evidence: text mining, prediction, high-throughput screens or automatic expansion of pathway diagrams; not curated as such by hand
Identifier: Q7TPD0
Protein name: Integrator complex subunit 3

Text-mined or predicted regulation:
- Transcription factors without a cited paper, each regulates transcription of Ints3: Cebpa, Ctcf, Egr1, Ets1, Foxa1, Gata2, Hnf4a, Mitf, Prdm14 [PAZAR, DoRothEA confidence D]; Ebf1 [ENCODE-proximal]; Fos [JASPAR, PAZAR, DoRothEA confidence C]; Irf3, Zhx1 [ReMap, DoRothEA confidence D]; Znf263 [ENCODE-proximal, PAZAR, DoRothEA confidence D]